One subsystem of EMBL GEMs Paenibacillus larvae subsp larvae ATCC 9545, a genome-scale metabolic model of Paenibacillus larvae subsp larvae ATCC 9545: 3 reactions.
The model file names no subsystems; reactions are grouped by the subsystem or pathway that their identifiers have in BiGG, VMH, KEGG or MetaCyc, so a group may be only a fragment of its pathway.

- ATP + 9 CoA + 7 FAD + 8 H2O + 8 NAD+ + Octadecenoate (n-C18:1) → 9 Acetyl-CoA + AMP + 7 FADH2 + 8 H+ + 8 NADH + Diphosphate in the cytosol. FAO10, no gene assigned.
- 3 H+ + Hexadecanoate (n-C16:0) + Malonyl-CoA + 2 NADPH → CO2 + CoA + H2O + 2 NADP+ + Octadecanoate (n-C18:0) in the cytosol. Fatty acid synthase  n C180 (EC 2.3.1.85), no gene assigned.
- ATP + 9 CoA + 8 FAD + 8 H2O + 8 NAD+ + Octadecanoate (n-C18:0) → 9 Acetyl-CoA + AMP + 8 FADH2 + 8 H+ + 8 NADH + Diphosphate in the cytosol. Fatty acid oxidation (octadecanoate), no gene assigned.

Subsystem: Fatty Acid Metabolism